Organism: Pseudarcicella hirudinis. Proteins placed by automatic annotation (unreviewed entries).

Sub-pathway: glycine from L-serine
Step 1 of 1: glycine hydroxymethyltransferase (EC 2.1.2.1). Genes: glyA (SAMN04515674_103301, A0A1I5QPF2)
  (6R)-5,10-methylene-5,6,7,8-tetrahydrofolate + glycine + H2O = (6S)-5,6,7,8-tetrahydrofolate + L-serine [RHEA:15481]

Pathway: glycine biosynthesis (amino-acid biosynthesis) in Pseudarcicella hirudinis.
